L-lysine degradation via saccharopine pathway in Trichophyton benhamiae CBS 112371

Class: Amino-acid degradation. Proteins placed by automatic annotation (unreviewed entries).

Other members. Genes: ARB_02549 (D4B266)
